Organism: Brassica oleracea
Source: MapMan bin assignment (PLAZA 5.0)

Genes assigned to this bin (4):
BolC7t44978H, BolC2t12156H, BolC7t44977H, BolC4t27895H

MapMan bin: Clade-specific metabolism > Brassicaceae > glucosinolate biosynthesis > methylthioalkylmalate synthase
Identifier: 30.1.1.2
Parent bin: Clade-specific metabolism > Brassicaceae > glucosinolate biosynthesis
